Organism: Andreesenia angusta. Proteins placed by automatic annotation (unreviewed entries).

Member: N-acetylglucosaminyldiphosphoundecaprenol N-acetyl-beta-D-mannosaminyltransferase (EC 2.4.1.187). Genes: tagA (EUAN_15230, A0A1S1V6K8)
  UDP-N-acetyl-alpha-D-mannosamine + N-acetyl-alpha-D-glucosaminyl-di-trans,octa-cis-undecaprenyl diphosphate = N-acetyl-beta-D-mannosaminyl-(1->4)-N-acetyl-alpha-D-glucosaminyl di-trans,octa-cis-undecaprenyl diphosphate + UDP + H(+) [RHEA:16053]

Pathway: teichoic acid biosynthesis (cell wall biogenesis) in Andreesenia angusta.
